Pathway: Oxidative phosphorylation - Rathayibacter tritici
KEGG pathway rtn00190
Organism: Rathayibacter tritici (Prokaryotes > Bacteria > Actinomycetota > Rathayibacter)
The steps and any description are KEGG's general ones. This genome's genes are matched to them by orthology.
Only part of this genome's gene assignments is listed here.
Class: Metabolism > Energy metabolism

Reactions
Succinate + Quinone => Fumarate + Hydroquinone. Quinone + Succinate <=> Hydroquinone + Fumarate (R02164, EC 1.3.5.1). Catalysed by succinate dehydrogenase flavoprotein subunit: A6122_1970; succinate dehydrogenase iron-sulfur subunit: A6122_1971; succinate dehydrogenase cytochrome b subunit: A6122_1968; succinate dehydrogenase membrane anchor subunit: A6122_1969.

Other genes on the map
A6122_1615: cytochrome BD ubiquinol oxidase subunit I [K00425; EC 7.1.1.7]
A6122_1614: cytochrome c oxidase assembly protein [K00426; EC 7.1.1.7]
A6122_0721: RNA degradosome polyphosphate kinase [K00937; EC 2.7.4.1]
A6122_2481: inorganic pyrophosphatase [K01507; EC 3.6.1.1]
A6122_1725: ATP synthase F0 subunit C [K02110]
A6122_1722: F0F1 ATP synthase subunit alpha [K02111; EC 7.1.2.2, 7.2.2.1]
A6122_1720: F0F1 ATP synthase subunit beta [K02112; EC 7.1.2.2, 7.2.2.1]
A6122_1253: protoheme IX farnesyltransferase [K02257; EC 2.5.1.141]
A6122_1254: hypothetical protein [K02259; EC 1.17.99.9]
A6122_1138: cytochrome c oxidase subunit I [K02274; EC 7.1.1.9]
A6122_1137: cytochrome c oxidase subunit II [K02275; EC 7.1.1.9]
A6122_1143: cytochrome b [K02276; EC 7.1.1.9]
A6122_0825: NADH dehydrogenase [K03885; EC 1.6.5.9]
A6122_2447: pyridine nucleotide-disulfide oxidoreductase [K03885; EC 1.6.5.9]
A6122_1142: cystathionine beta-lyase [K03889; EC 7.1.1.8]
A6122_1141: ubiquinol-cytochrome c reductase [K03890; EC 7.1.1.8]
A6122_1140: ubiquinol-cytochrome c reductase cytochrome b subunit [K03891; EC 7.1.1.8]
A6122_1801: polyphosphate kinase 2 [K22468; EC 2.7.4.34]
A6122_1139: cytochrome c oxidase subunit IV [K27109; EC 7.1.1.9]

Modules complete in this genome
Succinate dehydrogenase, prokaryotes (M00149)
Cytochrome bc1 complex respiratory unit (M00151)
Cytochrome c oxidase, prokaryotes (M00155)
